Pathway: D-Amino acid metabolism - Comamonas piscis
KEGG pathway cpis00470
Organism: Comamonas piscis (Prokaryotes > Bacteria > Betaproteobacteria > Comamonas)
Genes are placed on KEGG's reference pathway by orthology. The organism may not use every step.
Only part of this genome's gene assignments is listed here.
Class: Metabolism > Metabolism of other amino acids

## Reactions
  L-Alanine <=> D-Alanine (R00401, EC 5.1.1.1). Catalysed by alanine racemase: alr (HS961_01295).
  D-Glutamate => UDP-N-acetylmuramoyl-L-alanyl-D-glutamate. ATP + UDP-N-acetylmuramoyl-L-alanine + D-Glutamate <=> ADP + Orthophosphate + UDP-N-acetylmuramoyl-L-alanyl-D-glutamate (R02783, EC 6.3.2.9). Catalysed by UDP-N-acetylmuramoylalanine--D-glutamate ligase: HS961_21865.
  N-Acetyl-D-glutamate <=> N-Acetyl-L-glutamate (R13097, EC 5.1.1.25). Catalysed by L-Ala-D/L-Glu epimerase / N-acetyl-D-glutamate racemase: HS961_02365.
  L-Glutamate <=> D-Glutamate (R00260, EC 5.1.1.3). Catalysed by glutamate racemase: murI (HS961_08400).
  LL-2,6-Diaminoheptanedioate <=> meso-2,6-Diaminoheptanedioate (R02735, EC 5.1.1.7). Catalysed by diaminopimelate epimerase: dapF (HS961_22015).
  meso-2,6-Diaminoheptanedioate => L-Lysine. meso-2,6-Diaminoheptanedioate <=> L-Lysine + CO2 (R00451, EC 4.1.1.20). Catalysed by diaminopimelate decarboxylase: lysA (HS961_07475).
